Carubv10002745m.g targets (part 2 of 7)
Capsella rubella, PlantRegMap

Method: promoter scan with the factor's binding motif, no further support

Genes with the motif in their promoter, continued:
Carubv10017860m.g, Carubv10003720m.g, Carubv10028211m.g, Carubv10017768m.g, Carubv10000578m.g, Carubv10024728m.g, Carubv10027895m.g, Carubv10009052m.g, Carubv10012600m.g, Carubv10003768m.g, Carubv10010417m.g, Carubv10009943m.g, Carubv10003594m.g, Carubv10022920m.g, Carubv10006599m.g, Carubv10007909m.g, Carubv10019448m.g, Carubv10016001m.g, Carubv10015093m.g, Carubv10003701m.g, Carubv10013598m.g, Carubv10019342m.g, Carubv10012731m.g, Carubv10022537m.g, Carubv10017616m.g,
Carubv10023176m.g, Carubv10000259m.g, Carubv10011770m.g, Carubv10011058m.g, Carubv10015320m.g, Carubv10027319m.g, Carubv10004108m.g, Carubv10003889m.g, Carubv10006106m.g, Carubv10007705m.g, Carubv10015700m.g, Carubv10002986m.g, Carubv10019966m.g, Carubv10021460m.g, Carubv10005770m.g, Carubv10015552m.g, Carubv10011569m.g, Carubv10021446m.g, Carubv10027174m.g, Carubv10009963m.g, Carubv10001647m.g, Carubv10009920m.g, Carubv10023926m.g, Carubv10005530m.g, Carubv10005858m.g,
Carubv10011629m.g, Carubv10013741m.g, Carubv10002527m.g, Carubv10018904m.g, Carubv10016993m.g, Carubv10012315m.g, Carubv10000846m.g, Carubv10003573m.g, Carubv10025537m.g, Carubv10003559m.g, Carubv10020133m.g, Carubv10006353m.g, Carubv10014678m.g, Carubv10001229m.g, Carubv10020194m.g, Carubv10009392m.g, Carubv10007731m.g, Carubv10019473m.g, Carubv10000642m.g, Carubv10020758m.g, Carubv10007596m.g, Carubv10000876m.g, Carubv10021938m.g, Carubv10019531m.g, Carubv10027085m.g,
Carubv10013605m.g, Carubv10005780m.g, Carubv10014347m.g, Carubv10004462m.g, Carubv10000868m.g, Carubv10027350m.g, Carubv10016306m.g, Carubv10023630m.g, Carubv10006234m.g, Carubv10025193m.g, Carubv10005801m.g, Carubv10024012m.g, Carubv10018086m.g, Carubv10021696m.g, Carubv10001068m.g, Carubv10002541m.g, Carubv10010337m.g, Carubv10028374m.g, Carubv10021876m.g, Carubv10015427m.g, Carubv10008636m.g, Carubv10018412m.g, Carubv10009519m.g, Carubv10006674m.g, Carubv10006757m.g,
Carubv10002343m.g, Carubv10013607m.g, Carubv10019206m.g, Carubv10008822m.g, Carubv10005861m.g, Carubv10025517m.g, Carubv10025287m.g, Carubv10017008m.g, Carubv10022753m.g, Carubv10022504m.g, Carubv10003478m.g, Carubv10018850m.g, Carubv10015866m.g, Carubv10007511m.g, Carubv10017750m.g, Carubv10026717m.g, Carubv10017299m.g, Carubv10028313m.g, Carubv10024718m.g, Carubv10006565m.g, Carubv10015995m.g, Carubv10011081m.g, Carubv10001367m.g, Carubv10008800m.g, Carubv10007737m.g,
Carubv10025387m.g, Carubv10022950m.g, Carubv10026634m.g, Carubv10013312m.g, Carubv10015821m.g, Carubv10015139m.g, Carubv10001296m.g, Carubv10009391m.g, Carubv10018278m.g, Carubv10000607m.g, Carubv10028025m.g, Carubv10003052m.g, Carubv10026996m.g, Carubv10013926m.g, Carubv10009758m.g, Carubv10013204m.g, Carubv10002618m.g, Carubv10027196m.g, Carubv10004644m.g, Carubv10014162m.g, Carubv10004995m.g, Carubv10000132m.g, Carubv10003042m.g, Carubv10004133m.g, Carubv10015957m.g,
Carubv10015401m.g, Carubv10021087m.g, Carubv10024374m.g, Carubv10013613m.g, Carubv10015924m.g, Carubv10025561m.g, Carubv10010740m.g, Carubv10016758m.g, Carubv10011176m.g, Carubv10027829m.g, Carubv10026730m.g, Carubv10016425m.g, Carubv10010812m.g, Carubv10019226m.g, Carubv10017958m.g, Carubv10023868m.g, Carubv10000021m.g, Carubv10010637m.g, Carubv10005543m.g, Carubv10003166m.g, Carubv10019251m.g, Carubv10023264m.g, Carubv10025601m.g, Carubv10014866m.g, Carubv10002369m.g,
Carubv10008716m.g, Carubv10011251m.g, Carubv10021012m.g, Carubv10010315m.g, Carubv10014014m.g, Carubv10013816m.g, Carubv10018966m.g, Carubv10009451m.g, Carubv10019771m.g, Carubv10010397m.g, Carubv10013373m.g, Carubv10020986m.g, Carubv10006213m.g, Carubv10005672m.g, Carubv10012379m.g, Carubv10025958m.g, Carubv10018997m.g, Carubv10005900m.g, Carubv10023356m.g, Carubv10011004m.g, Carubv10015063m.g, Carubv10003411m.g, Carubv10000223m.g, Carubv10010528m.g, Carubv10010468m.g,
Carubv10015246m.g, Carubv10024149m.g, Carubv10015982m.g, Carubv10018022m.g, Carubv10005004m.g, Carubv10004933m.g, Carubv10024932m.g, Carubv10002942m.g, Carubv10018047m.g, Carubv10012213m.g, Carubv10014711m.g, Carubv10004543m.g, Carubv10021335m.g, Carubv10018201m.g, Carubv10012726m.g, Carubv10011294m.g, Carubv10003050m.g, Carubv10013014m.g, Carubv10016004m.g, Carubv10000510m.g, Carubv10009931m.g, Carubv10011673m.g, Carubv10009697m.g, Carubv10014030m.g, Carubv10017731m.g,
Carubv10008132m.g, Carubv10025512m.g, Carubv10020279m.g, Carubv10010018m.g, Carubv10008797m.g, Carubv10001611m.g, Carubv10019977m.g, Carubv10018356m.g, Carubv10010449m.g, Carubv10001202m.g, Carubv10006977m.g, Carubv10027690m.g, Carubv10028534m.g, Carubv10003203m.g, Carubv10008133m.g, Carubv10022515m.g, Carubv10004331m.g, Carubv10002626m.g, Carubv10004922m.g, Carubv10004698m.g, Carubv10019932m.g, Carubv10018897m.g, Carubv10011139m.g, Carubv10019171m.g, Carubv10017004m.g,
Carubv10008746m.g, Carubv10022714m.g, Carubv10003991m.g, Carubv10011145m.g, Carubv10027957m.g, Carubv10001055m.g, Carubv10015418m.g, Carubv10009851m.g, Carubv10002962m.g, Carubv10015431m.g, Carubv10028198m.g, Carubv10004026m.g, Carubv10026486m.g, Carubv10004690m.g, Carubv10008136m.g, Carubv10019008m.g, Carubv10018106m.g, Carubv10000936m.g, Carubv10026735m.g, Carubv10004520m.g, Carubv10023273m.g, Carubv10007759m.g, Carubv10019831m.g, Carubv10012285m.g, Carubv10024387m.g,
Carubv10018166m.g, Carubv10019615m.g, Carubv10011621m.g, Carubv10019712m.g, Carubv10009139m.g, Carubv10019026m.g, Carubv10004845m.g, Carubv10024125m.g, Carubv10028336m.g, Carubv10017660m.g, Carubv10023591m.g, Carubv10018603m.g, Carubv10011272m.g, Carubv10027090m.g, Carubv10026363m.g, Carubv10013862m.g, Carubv10014905m.g, Carubv10006862m.g, Carubv10005779m.g, Carubv10000942m.g, Carubv10006709m.g, Carubv10020841m.g, Carubv10008300m.g, Carubv10011052m.g, Carubv10021671m.g,
Carubv10010872m.g, Carubv10028679m.g, Carubv10005642m.g, Carubv10004020m.g, Carubv10018982m.g, Carubv10025650m.g, Carubv10009921m.g, Carubv10008665m.g, Carubv10000146m.g, Carubv10023387m.g, Carubv10023696m.g, Carubv10007112m.g, Carubv10003309m.g, Carubv10016384m.g, Carubv10027738m.g, Carubv10028415m.g, Carubv10018084m.g, Carubv10024404m.g, Carubv10002853m.g, Carubv10007975m.g, Carubv10010522m.g, Carubv10009799m.g, Carubv10010712m.g, Carubv10007704m.g, Carubv10020485m.g,
Carubv10009915m.g, Carubv10027453m.g, Carubv10026159m.g, Carubv10005303m.g, Carubv10017890m.g, Carubv10002383m.g, Carubv10026318m.g, Carubv10002180m.g, Carubv10017766m.g, Carubv10025827m.g, Carubv10006201m.g, Carubv10001450m.g, Carubv10027012m.g, Carubv10009487m.g, Carubv10022242m.g, Carubv10022266m.g, Carubv10017912m.g, Carubv10014789m.g, Carubv10020472m.g, Carubv10008507m.g, Carubv10000608m.g, Carubv10021050m.g, Carubv10011401m.g, Carubv10008924m.g, Carubv10016382m.g,
Carubv10001866m.g, Carubv10027258m.g, Carubv10025238m.g, Carubv10025670m.g, Carubv10017708m.g, Carubv10023615m.g, Carubv10012086m.g, Carubv10011923m.g, Carubv10002434m.g, Carubv10020361m.g, Carubv10003794m.g, Carubv10021043m.g, Carubv10017178m.g, Carubv10028639m.g, Carubv10021687m.g, Carubv10025599m.g, Carubv10013691m.g, Carubv10013073m.g, Carubv10004204m.g, Carubv10018726m.g, Carubv10018925m.g, Carubv10013494m.g, Carubv10022540m.g, Carubv10019707m.g, Carubv10019790m.g,
Carubv10020573m.g, Carubv10000907m.g, Carubv10015692m.g, Carubv10015348m.g, Carubv10001459m.g, Carubv10013982m.g, Carubv10012822m.g, Carubv10011048m.g, Carubv10014364m.g, Carubv10021468m.g, Carubv10002423m.g, Carubv10005165m.g, Carubv10010864m.g, Carubv10012465m.g, Carubv10024647m.g, Carubv10003440m.g, Carubv10025694m.g, Carubv10019407m.g, Carubv10020790m.g, Carubv10026640m.g, Carubv10016338m.g, Carubv10009788m.g, Carubv10017196m.g, Carubv10026671m.g, Carubv10009863m.g,
Carubv10022414m.g, Carubv10024279m.g, Carubv10000091m.g, Carubv10020605m.g, Carubv10021170m.g, Carubv10024305m.g, Carubv10025108m.g, Carubv10019367m.g, Carubv10016030m.g, Carubv10025141m.g, Carubv10023104m.g, Carubv10007399m.g, Carubv10003682m.g, Carubv10002198m.g, Carubv10023639m.g, Carubv10028573m.g, Carubv10010632m.g, Carubv10022673m.g, Carubv10007579m.g, Carubv10014734m.g, Carubv10002087m.g, Carubv10008896m.g, Carubv10009792m.g, Carubv10002887m.g, Carubv10002482m.g,
Carubv10006609m.g, Carubv10027184m.g, Carubv10009397m.g, Carubv10002600m.g, Carubv10002863m.g, Carubv10010030m.g, Carubv10015282m.g, Carubv10002985m.g, Carubv10009183m.g, Carubv10014270m.g, Carubv10026860m.g, Carubv10014033m.g, Carubv10004593m.g, Carubv10017742m.g, Carubv10020871m.g, Carubv10014691m.g, Carubv10025019m.g, Carubv10018397m.g, Carubv10006919m.g, Carubv10007034m.g, Carubv10015275m.g, Carubv10027508m.g, Carubv10016164m.g, Carubv10018199m.g, Carubv10018683m.g,
Carubv10023284m.g, Carubv10021137m.g, Carubv10009230m.g, Carubv10004071m.g, Carubv10004954m.g, Carubv10005531m.g, Carubv10012928m.g, Carubv10012246m.g, Carubv10019708m.g, Carubv10014978m.g, Carubv10026955m.g, Carubv10023471m.g, Carubv10004873m.g, Carubv10002045m.g, Carubv10017963m.g, Carubv10018128m.g, Carubv10010202m.g, Carubv10025850m.g, Carubv10026384m.g, Carubv10008493m.g, Carubv10024788m.g, Carubv10007640m.g, Carubv10003083m.g, Carubv10004409m.g, Carubv10006598m.g,
Carubv10008123m.g, Carubv10008179m.g, Carubv10024494m.g, Carubv10008234m.g, Carubv10028018m.g, Carubv10003859m.g, Carubv10017536m.g, Carubv10021617m.g, Carubv10022670m.g, Carubv10004591m.g, Carubv10002570m.g, Carubv10020656m.g, Carubv10002189m.g, Carubv10020391m.g, Carubv10028260m.g, Carubv10002118m.g, Carubv10017889m.g, Carubv10014791m.g, Carubv10022249m.g, Carubv10016667m.g, Carubv10005436m.g, Carubv10004794m.g, Carubv10024121m.g, Carubv10019862m.g, Carubv10005683m.g,
Carubv10010673m.g, Carubv10013287m.g, Carubv10012318m.g, Carubv10026182m.g, Carubv10028097m.g, Carubv10014723m.g, Carubv10028605m.g, Carubv10018947m.g, Carubv10002967m.g, Carubv10008138m.g, Carubv10014008m.g, Carubv10018808m.g, Carubv10004246m.g, Carubv10015994m.g, Carubv10004940m.g, Carubv10005312m.g, Carubv10015405m.g, Carubv10009860m.g, Carubv10023766m.g, Carubv10020502m.g, Carubv10013161m.g, Carubv10009327m.g, Carubv10007728m.g, Carubv10024004m.g, Carubv10026260m.g,
Carubv10020750m.g, Carubv10008624m.g, Carubv10000095m.g, Carubv10024313m.g, Carubv10004223m.g, Carubv10014964m.g, Carubv10022820m.g, Carubv10003959m.g, Carubv10000097m.g, Carubv10013220m.g, Carubv10001472m.g, Carubv10008788m.g, Carubv10021121m.g, Carubv10001069m.g, Carubv10021266m.g, Carubv10020228m.g, Carubv10007978m.g, Carubv10005186m.g, Carubv10008935m.g, Carubv10026465m.g, Carubv10016475m.g, Carubv10004623m.g, Carubv10003165m.g, Carubv10011127m.g, Carubv10002814m.g,
Carubv10027608m.g, Carubv10018276m.g, Carubv10026936m.g, Carubv10001863m.g, Carubv10007447m.g, Carubv10008638m.g, Carubv10017676m.g, Carubv10025730m.g, Carubv10001196m.g, Carubv10022773m.g, Carubv10004664m.g, Carubv10007176m.g, Carubv10011539m.g, Carubv10019004m.g, Carubv10028294m.g, Carubv10011512m.g, Carubv10008402m.g, Carubv10010901m.g, Carubv10010755m.g, Carubv10022074m.g, Carubv10020227m.g, Carubv10027583m.g, Carubv10012920m.g, Carubv10003545m.g, Carubv10010777m.g,
Carubv10003603m.g, Carubv10021512m.g, Carubv10015372m.g, Carubv10000841m.g, Carubv10027144m.g, Carubv10006567m.g, Carubv10010301m.g, Carubv10019060m.g, Carubv10007652m.g, Carubv10005431m.g, Carubv10014249m.g, Carubv10002082m.g, Carubv10027889m.g, Carubv10004127m.g, Carubv10013120m.g, Carubv10016029m.g, Carubv10023823m.g, Carubv10025458m.g, Carubv10009641m.g, Carubv10002217m.g, Carubv10017703m.g, Carubv10007959m.g, Carubv10000354m.g, Carubv10013314m.g, Carubv10002437m.g,
Carubv10022681m.g, Carubv10017462m.g, Carubv10026628m.g, Carubv10003232m.g, Carubv10023941m.g, Carubv10004403m.g, Carubv10021612m.g, Carubv10006427m.g, Carubv10001290m.g, Carubv10019178m.g, Carubv10009187m.g, Carubv10028213m.g, Carubv10011609m.g, Carubv10003212m.g, Carubv10006069m.g, Carubv10028157m.g, Carubv10022288m.g, Carubv10025265m.g, Carubv10008081m.g, Carubv10028161m.g, Carubv10028529m.g, Carubv10021086m.g, Carubv10025249m.g, Carubv10018347m.g, Carubv10009196m.g,
Carubv10012811m.g, Carubv10017320m.g, Carubv10010724m.g, Carubv10027232m.g, Carubv10000897m.g, Carubv10027300m.g, Carubv10022132m.g, Carubv10012632m.g, Carubv10009838m.g, Carubv10022027m.g, Carubv10009480m.g, Carubv10017417m.g, Carubv10025115m.g, Carubv10011086m.g, Carubv10016049m.g, Carubv10002061m.g, Carubv10014142m.g, Carubv10017951m.g, Carubv10023860m.g, Carubv10004649m.g, Carubv10009014m.g, Carubv10025895m.g, Carubv10018804m.g, Carubv10019528m.g, Carubv10019434m.g,
Carubv10025557m.g, Carubv10022555m.g, Carubv10010293m.g, Carubv10027095m.g, Carubv10005394m.g, Carubv10023573m.g, Carubv10011140m.g, Carubv10020095m.g, Carubv10004944m.g, Carubv10018856m.g, Carubv10018249m.g, Carubv10003106m.g, Carubv10013491m.g, Carubv10015609m.g, Carubv10006031m.g, Carubv10016112m.g, Carubv10008733m.g, Carubv10009342m.g, Carubv10020363m.g, Carubv10016162m.g, Carubv10028009m.g, Carubv10001482m.g, Carubv10006845m.g, Carubv10006440m.g, Carubv10004804m.g,
Carubv10014704m.g, Carubv10007288m.g, Carubv10018863m.g, Carubv10005986m.g, Carubv10005283m.g, Carubv10002615m.g, Carubv10022860m.g, Carubv10004200m.g, Carubv10020011m.g, Carubv10014209m.g, Carubv10011827m.g, Carubv10006856m.g, Carubv10016704m.g, Carubv10012310m.g, Carubv10012253m.g, Carubv10024042m.g, Carubv10026195m.g, Carubv10021968m.g, Carubv10010931m.g, Carubv10020418m.g, Carubv10020025m.g, Carubv10006886m.g, Carubv10024754m.g, Carubv10007796m.g, Carubv10022500m.g,
Carubv10014755m.g, Carubv10011973m.g, Carubv10009329m.g, Carubv10003231m.g, Carubv10023375m.g, Carubv10017784m.g, Carubv10027256m.g, Carubv10018103m.g, Carubv10014966m.g, Carubv10019755m.g, Carubv10006945m.g, Carubv10025050m.g, Carubv10017651m.g, Carubv10011444m.g, Carubv10017102m.g, Carubv10020902m.g, Carubv10025817m.g, Carubv10023056m.g, Carubv10004216m.g, Carubv10018185m.g, Carubv10012898m.g, Carubv10009471m.g, Carubv10009752m.g, Carubv10026438m.g, Carubv10003458m.g,
Carubv10025322m.g, Carubv10013328m.g, Carubv10008255m.g, Carubv10002094m.g, Carubv10027346m.g, Carubv10028476m.g, Carubv10016976m.g, Carubv10026670m.g, Carubv10018438m.g, Carubv10014552m.g, Carubv10015037m.g, Carubv10008955m.g, Carubv10011110m.g, Carubv10022473m.g, Carubv10025564m.g, Carubv10018493m.g, Carubv10011027m.g, Carubv10026979m.g, Carubv10003164m.g, Carubv10009713m.g, Carubv10015312m.g, Carubv10027541m.g, Carubv10017999m.g, Carubv10019154m.g, Carubv10013356m.g,
Carubv10017077m.g, Carubv10010154m.g, Carubv10018566m.g, Carubv10005669m.g, Carubv10015585m.g, Carubv10011729m.g, Carubv10017599m.g, Carubv10010656m.g, Carubv10026853m.g, Carubv10017034m.g, Carubv10026053m.g, Carubv10020340m.g, Carubv10005039m.g, Carubv10026592m.g, Carubv10006354m.g, Carubv10022446m.g, Carubv10004551m.g, Carubv10004791m.g, Carubv10013770m.g, Carubv10000926m.g, Carubv10000445m.g, Carubv10013701m.g, Carubv10004869m.g, Carubv10028111m.g, Carubv10018542m.g,
Carubv10012453m.g, Carubv10019730m.g, Carubv10006965m.g, Carubv10027060m.g, Carubv10013173m.g, Carubv10014960m.g, Carubv10022570m.g, Carubv10003712m.g, Carubv10028232m.g, Carubv10000703m.g, Carubv10014738m.g, Carubv10025135m.g, Carubv10026414m.g, Carubv10028355m.g, Carubv10017422m.g, Carubv10004334m.g, Carubv10004883m.g, Carubv10003532m.g, Carubv10015026m.g, Carubv10011022m.g, Carubv10017700m.g, Carubv10006629m.g, Carubv10021448m.g, Carubv10001257m.g, Carubv10005285m.g,
Carubv10011496m.g, Carubv10007484m.g, Carubv10020985m.g, Carubv10028418m.g, Carubv10007429m.g, Carubv10018551m.g, Carubv10015641m.g, Carubv10021668m.g, Carubv10026710m.g, Carubv10024210m.g, Carubv10018427m.g, Carubv10022396m.g, Carubv10000957m.g, Carubv10003648m.g, Carubv10004296m.g, Carubv10019402m.g, Carubv10000523m.g, Carubv10015212m.g, Carubv10000197m.g, Carubv10005187m.g, Carubv10007102m.g, Carubv10001634m.g, Carubv10023425m.g, Carubv10017534m.g, Carubv10001052m.g,
Carubv10022942m.g, Carubv10005434m.g, Carubv10026893m.g, Carubv10009871m.g, Carubv10001175m.g, Carubv10017450m.g, Carubv10028468m.g, Carubv10011037m.g, Carubv10007898m.g, Carubv10005745m.g, Carubv10008455m.g, Carubv10001219m.g, Carubv10001902m.g, Carubv10027336m.g, Carubv10027496m.g, Carubv10014328m.g, Carubv10014016m.g, Carubv10027275m.g, Carubv10008274m.g, Carubv10022214m.g, Carubv10019096m.g, Carubv10020761m.g, Carubv10022795m.g, Carubv10017634m.g, Carubv10027440m.g,
Carubv10006272m.g, Carubv10014563m.g, Carubv10025230m.g, Carubv10022274m.g, Carubv10012577m.g, Carubv10005616m.g, Carubv10000150m.g, Carubv10022311m.g, Carubv10007545m.g, Carubv10011920m.g, Carubv10000441m.g, Carubv10021587m.g, Carubv10027863m.g, Carubv10017866m.g, Carubv10015492m.g, Carubv10003852m.g, Carubv10009746m.g, Carubv10013364m.g, Carubv10008345m.g, Carubv10022906m.g, Carubv10014903m.g, Carubv10001920m.g, Carubv10017969m.g, Carubv10019661m.g, Carubv10022822m.g,
Carubv10020852m.g, Carubv10006572m.g, Carubv10013319m.g, Carubv10019423m.g, Carubv10005893m.g, Carubv10004799m.g, Carubv10009533m.g, Carubv10001812m.g, Carubv10019742m.g, Carubv10025575m.g, Carubv10013256m.g, Carubv10007005m.g, Carubv10009137m.g, Carubv10001034m.g, Carubv10017909m.g, Carubv10021451m.g, Carubv10013506m.g, Carubv10002091m.g, Carubv10026177m.g, Carubv10024972m.g, Carubv10027629m.g, Carubv10009350m.g, Carubv10016016m.g, Carubv10008860m.g, Carubv10020883m.g,
Carubv10028341m.g, Carubv10016018m.g, Carubv10012506m.g, Carubv10012405m.g, Carubv10028470m.g, Carubv10004870m.g, Carubv10025172m.g, Carubv10018870m.g, Carubv10001102m.g, Carubv10007673m.g, Carubv10018262m.g, Carubv10002417m.g, Carubv10011554m.g, Carubv10015644m.g, Carubv10003581m.g, Carubv10024352m.g, Carubv10023450m.g, Carubv10019070m.g, Carubv10018908m.g, Carubv10008433m.g, Carubv10014408m.g, Carubv10016630m.g, Carubv10012109m.g, Carubv10002420m.g, Carubv10021503m.g,
Carubv10013684m.g, Carubv10017743m.g, Carubv10016982m.g, Carubv10027010m.g, Carubv10002654m.g, Carubv10025435m.g, Carubv10009903m.g, Carubv10011854m.g, Carubv10000609m.g, Carubv10017819m.g, Carubv10004848m.g, Carubv10018261m.g, Carubv10026910m.g, Carubv10024719m.g, Carubv10010105m.g, Carubv10006265m.g, Carubv10025660m.g, Carubv10014833m.g, Carubv10003445m.g, Carubv10023901m.g, Carubv10007674m.g, Carubv10007023m.g, Carubv10001927m.g, Carubv10017499m.g, Carubv10015175m.g,
Carubv10026473m.g, Carubv10007766m.g, Carubv10016230m.g, Carubv10003057m.g, Carubv10016446m.g, Carubv10012416m.g, Carubv10012359m.g, Carubv10019485m.g, Carubv10024695m.g, Carubv10020358m.g, Carubv10002793m.g, Carubv10004959m.g, Carubv10025914m.g, Carubv10012146m.g, Carubv10022475m.g, Carubv10008058m.g, Carubv10004653m.g, Carubv10025649m.g, Carubv10025942m.g, Carubv10024959m.g, Carubv10012656m.g, Carubv10018882m.g, Carubv10023300m.g, Carubv10019145m.g, Carubv10021820m.g,
Carubv10008426m.g, Carubv10011307m.g, Carubv10020692m.g, Carubv10014157m.g, Carubv10007494m.g, Carubv10026581m.g, Carubv10012071m.g, Carubv10010209m.g, Carubv10024781m.g, Carubv10009554m.g, Carubv10015252m.g, Carubv10021316m.g, Carubv10008972m.g, Carubv10005775m.g, Carubv10024553m.g, Carubv10001770m.g, Carubv10018753m.g, Carubv10025430m.g, Carubv10004459m.g, Carubv10017800m.g, Carubv10028030m.g, Carubv10021457m.g, Carubv10007382m.g, Carubv10013906m.g, Carubv10012088m.g,
Carubv10017760m.g, Carubv10021637m.g, Carubv10015428m.g, Carubv10012654m.g, Carubv10023226m.g, Carubv10013721m.g, Carubv10000038m.g, Carubv10028625m.g, Carubv10010512m.g, Carubv10019939m.g, Carubv10023935m.g, Carubv10019082m.g, Carubv10009992m.g, Carubv10028250m.g, Carubv10007524m.g, Carubv10005018m.g, Carubv10022733m.g, Carubv10012888m.g, Carubv10004145m.g, Carubv10028425m.g, Carubv10021189m.g, Carubv10015138m.g, Carubv10020277m.g, Carubv10020514m.g, Carubv10000624m.g,
Carubv10012232m.g, Carubv10023876m.g, Carubv10026077m.g, Carubv10009907m.g, Carubv10017066m.g, Carubv10014357m.g, Carubv10006700m.g, Carubv10000299m.g, Carubv10000781m.g, Carubv10000761m.g, Carubv10009809m.g, Carubv10025535m.g, Carubv10010324m.g, Carubv10003511m.g, Carubv10006575m.g, Carubv10019308m.g, Carubv10022466m.g, Carubv10017709m.g, Carubv10023401m.g, Carubv10024577m.g, Carubv10012007m.g, Carubv10006236m.g, Carubv10008867m.g, Carubv10010880m.g, Carubv10016005m.g,
Carubv10027653m.g, Carubv10005471m.g, Carubv10001512m.g, Carubv10025781m.g, Carubv10015623m.g, Carubv10022937m.g, Carubv10015544m.g, Carubv10004482m.g, Carubv10026470m.g, Carubv10016473m.g, Carubv10009976m.g, Carubv10019061m.g, Carubv10019336m.g, Carubv10006431m.g, Carubv10022253m.g, Carubv10019329m.g, Carubv10013633m.g, Carubv10026558m.g, Carubv10021578m.g, Carubv10006039m.g, Carubv10015808m.g, Carubv10024570m.g, Carubv10001408m.g, Carubv10010896m.g, Carubv10017805m.g,
Carubv10010041m.g, Carubv10008763m.g, Carubv10003717m.g, Carubv10001660m.g, Carubv10001049m.g, Carubv10014173m.g, Carubv10011498m.g, Carubv10006679m.g, Carubv10026605m.g, Carubv10006242m.g, Carubv10016315m.g, Carubv10022079m.g, Carubv10018408m.g, Carubv10010536m.g, Carubv10019579m.g, Carubv10025326m.g, Carubv10022220m.g, Carubv10008537m.g, Carubv10001780m.g, Carubv10000025m.g, Carubv10004597m.g, Carubv10004534m.g, Carubv10023811m.g, Carubv10022958m.g, Carubv10027276m.g,
Carubv10017205m.g, Carubv10025843m.g, Carubv10019569m.g, Carubv10018113m.g, Carubv10012781m.g, Carubv10021737m.g, Carubv10001246m.g, Carubv10025858m.g, Carubv10023814m.g, Carubv10017592m.g, Carubv10012926m.g, Carubv10017285m.g, Carubv10007440m.g, Carubv10015956m.g, Carubv10000632m.g, Carubv10021500m.g, Carubv10026267m.g, Carubv10000563m.g, Carubv10015627m.g, Carubv10021022m.g, Carubv10012747m.g, Carubv10002867m.g, Carubv10025802m.g, Carubv10006573m.g, Carubv10015414m.g,
Carubv10001498m.g, Carubv10018767m.g, Carubv10010645m.g, Carubv10007331m.g, Carubv10025841m.g, Carubv10009818m.g, Carubv10022787m.g, Carubv10016026m.g, Carubv10010124m.g, Carubv10007732m.g, Carubv10020918m.g, Carubv10002289m.g, Carubv10025923m.g, Carubv10001665m.g, Carubv10026983m.g, Carubv10022637m.g, Carubv10009307m.g, Carubv10022485m.g, Carubv10004747m.g, Carubv10024697m.g, Carubv10016808m.g, Carubv10028228m.g, Carubv10008497m.g, Carubv10013326m.g, Carubv10002131m.g,
Carubv10003915m.g, Carubv10011151m.g, Carubv10027442m.g, Carubv10005081m.g, Carubv10001828m.g, Carubv10027375m.g, Carubv10026264m.g, Carubv10025857m.g, Carubv10012293m.g, Carubv10018532m.g, Carubv10011961m.g, Carubv10018861m.g, Carubv10007256m.g, Carubv10027027m.g, Carubv10009616m.g, Carubv10008506m.g, Carubv10000412m.g, Carubv10004269m.g, Carubv10012247m.g, Carubv10027943m.g, Carubv10021131m.g, Carubv10001703m.g, Carubv10011790m.g, Carubv10016736m.g, Carubv10007386m.g,
Carubv10013241m.g, Carubv10000986m.g, Carubv10021391m.g, Carubv10019552m.g, Carubv10015947m.g, Carubv10013848m.g, Carubv10009797m.g, Carubv10007345m.g, Carubv10007930m.g, Carubv10017685m.g, Carubv10014647m.g, Carubv10003391m.g, Carubv10015515m.g, Carubv10008801m.g, Carubv10002623m.g, Carubv10017127m.g, Carubv10020850m.g, Carubv10018040m.g, Carubv10020293m.g, Carubv10024436m.g, Carubv10004390m.g, Carubv10009224m.g, Carubv10010451m.g, Carubv10002965m.g, Carubv10017236m.g,
Carubv10004762m.g, Carubv10025107m.g, Carubv10021824m.g, Carubv10007444m.g, Carubv10001223m.g, Carubv10010890m.g, Carubv10008728m.g, Carubv10009882m.g, Carubv10021792m.g, Carubv10020515m.g, Carubv10016120m.g, Carubv10011468m.g, Carubv10013285m.g, Carubv10008199m.g, Carubv10016636m.g, Carubv10009438m.g, Carubv10021275m.g, Carubv10021090m.g, Carubv10005388m.g, Carubv10001606m.g, Carubv10020987m.g, Carubv10027431m.g, Carubv10008751m.g, Carubv10021210m.g, Carubv10019705m.g,
Carubv10004254m.g, Carubv10008019m.g, Carubv10009302m.g, Carubv10026457m.g, Carubv10024385m.g, Carubv10016300m.g, Carubv10011040m.g, Carubv10023716m.g, Carubv10006127m.g, Carubv10008484m.g, Carubv10020338m.g, Carubv10015423m.g, Carubv10028621m.g, Carubv10022434m.g, Carubv10021566m.g, Carubv10023996m.g, Carubv10020537m.g, Carubv10016232m.g, Carubv10018211m.g, Carubv10018858m.g, Carubv10007745m.g, Carubv10001353m.g, Carubv10011791m.g, Carubv10020316m.g, Carubv10020107m.g,
Carubv10010258m.g, Carubv10020424m.g, Carubv10026119m.g, Carubv10020596m.g, Carubv10028000m.g, Carubv10007245m.g, Carubv10012564m.g, Carubv10007761m.g, Carubv10000460m.g, Carubv10009562m.g, Carubv10024868m.g, Carubv10026403m.g, Carubv10007347m.g, Carubv10005854m.g, Carubv10008352m.g, Carubv10008288m.g, Carubv10017997m.g, Carubv10026701m.g, Carubv10000090m.g, Carubv10001752m.g, Carubv10006832m.g, Carubv10010614m.g, Carubv10006588m.g, Carubv10014810m.g, Carubv10002288m.g,
Carubv10000888m.g, Carubv10005413m.g, Carubv10017931m.g, Carubv10000795m.g, Carubv10008579m.g, Carubv10010336m.g, Carubv10002380m.g, Carubv10020373m.g, Carubv10007463m.g, Carubv10021420m.g, Carubv10024080m.g, Carubv10020492m.g, Carubv10003761m.g, Carubv10003869m.g, Carubv10007459m.g, Carubv10005850m.g, Carubv10012299m.g, Carubv10016258m.g, Carubv10020561m.g, Carubv10008552m.g, Carubv10008952m.g, Carubv10024416m.g, Carubv10021414m.g, Carubv10015658m.g, Carubv10028054m.g,
Carubv10026787m.g, Carubv10002431m.g, Carubv10019009m.g, Carubv10014610m.g, Carubv10017222m.g, Carubv10014445m.g, Carubv10023191m.g, Carubv10023314m.g, Carubv10027042m.g, Carubv10026830m.g, Carubv10005538m.g, Carubv10028049m.g, Carubv10000409m.g, Carubv10008212m.g, Carubv10001376m.g, Carubv10012546m.g, Carubv10027807m.g, Carubv10017227m.g, Carubv10019480m.g, Carubv10010519m.g, Carubv10024712m.g, Carubv10006574m.g, Carubv10010113m.g, Carubv10014608m.g, Carubv10008319m.g,
Carubv10016215m.g, Carubv10000615m.g, Carubv10013038m.g, Carubv10002856m.g, Carubv10013006m.g, Carubv10019760m.g, Carubv10014293m.g, Carubv10022643m.g, Carubv10022389m.g, Carubv10002115m.g, Carubv10020086m.g, Carubv10001529m.g, Carubv10006726m.g, Carubv10022780m.g, Carubv10024839m.g, Carubv10003204m.g, Carubv10019325m.g, Carubv10000065m.g, Carubv10011873m.g, Carubv10003503m.g, Carubv10010489m.g, Carubv10012927m.g, Carubv10028045m.g, Carubv10024795m.g, Carubv10013807m.g,
Carubv10017089m.g, Carubv10004184m.g, Carubv10022528m.g, Carubv10017872m.g, Carubv10011694m.g, Carubv10019825m.g, Carubv10024897m.g, Carubv10017573m.g, Carubv10000715m.g, Carubv10024222m.g, Carubv10027330m.g, Carubv10014515m.g, Carubv10014871m.g, Carubv10024960m.g, Carubv10020122m.g, Carubv10022963m.g, Carubv10012361m.g, Carubv10009363m.g, Carubv10004725m.g, Carubv10014663m.g, Carubv10012291m.g, Carubv10001050m.g, Carubv10018446m.g, Carubv10000658m.g, Carubv10020046m.g,
Carubv10004853m.g, Carubv10011908m.g, Carubv10028484m.g, Carubv10006532m.g, Carubv10027673m.g, Carubv10022567m.g, Carubv10027093m.g, Carubv10027209m.g, Carubv10000490m.g, Carubv10008158m.g, Carubv10016173m.g, Carubv10002334m.g, Carubv10023656m.g, Carubv10008221m.g, Carubv10008742m.g, Carubv10022502m.g, Carubv10015240m.g, Carubv10011798m.g, Carubv10021319m.g, Carubv10012547m.g, Carubv10009475m.g, Carubv10027712m.g, Carubv10011820m.g, Carubv10009794m.g, Carubv10014570m.g,
Carubv10025144m.g, Carubv10010399m.g, Carubv10006290m.g, Carubv10006549m.g, Carubv10010504m.g, Carubv10027474m.g, Carubv10020762m.g, Carubv10006760m.g, Carubv10022954m.g, Carubv10023494m.g, Carubv10012408m.g, Carubv10008925m.g, Carubv10015782m.g, Carubv10009639m.g, Carubv10001751m.g, Carubv10012595m.g, Carubv10008604m.g, Carubv10007756m.g, Carubv10020997m.g, Carubv10001230m.g, Carubv10003760m.g, Carubv10023290m.g, Carubv10021149m.g, Carubv10001411m.g, Carubv10008453m.g
